EMBL GEMs Legionella drancourtii LLAP12: Lipids
Organism: Legionella drancourtii LLAP12
7 reactions and 5 genes.
The model file names no subsystems; reactions are grouped by the subsystem or pathway that their identifiers have in BiGG, VMH, KEGG or MetaCyc, so a group may be only a fragment of its pathway.

1. Acetyl CoA C acyltransferase  decanoyl CoA (ACACT5r_1), EC 2.3.1.16
   Acetyl-CoA + Decanoyl CoA <-> 3-Oxododecanoyl-CoA + CoA  (cytosol)
   Genes: WP_006872750.1

2. Acetyl CoA C acyltransferase  dodecanoyl CoA (ACACT6r_1)
   Acetyl-CoA + Dodecanoyl CoA n C120CoA <-> 3-Oxotetradecanoyl-CoA + CoA  (cytosol)
   Genes: WP_006872750.1

3. Acyl CoA dehydrogenase  2 methylbutnoyl CoA (ACOAD20), EC 1.3.99.2
   O2 + 2 2-Methylbutanoyl-CoA -> 2 H2O + 2 Trans-2-Methylbut-2-enoyl-CoA  (cytosol)

4. Acyl CoA dehydrogenase  decanoyl CoA (ACOAD4_1), EC 1.1.1, 1.3.99.3
   NAD+ + Decanoyl CoA <-> Trans-Dec-2-enoyl-CoA + H+ + NADH  (cytosol)
   Genes: WP_006870367.1

5. Acyl CoA dehydrogenase  dodecanoyl CoA (ACOAD5_1)
   NAD+ + Dodecanoyl CoA n C120CoA <-> H+ + NADH + Trans Dodec 2 enoyl CoA  (cytosol)
   Genes: WP_006870367.1

6. 3 hydroxyacyl CoA dehydrogenase (HACOADr)
   NAD+ + 3-Hydroxy-2-methylpropanoate -> H+ + NADH + S Methylmalonate semialdehyde  (cytosol)
   Genes: WP_006872749.1

7. B-ketoacyl synthetase (n-C14:0) (KAS2), EC 2.3.1.41
   Acetyl-CoA + 17 H+ + 6 Malonyl-CoA + 12 NADPH -> 6 CO2 + 7 CoA + 5 H2O + 12 NADP+ + Tetradecanoate (n-C14:0)  (cytosol)
   Genes: WP_006871475.1 and WP_040534393.1

Genes: WP_006872750.1, WP_006870367.1, WP_006872749.1, WP_006871475.1, WP_040534393.1